Organism: Planctomyces SH-PL14, genome GCF_001610835.1 (Planctomycetota); 4 of 8 orthologous groups of one pathway present.

- PdxB, 4-phosphoerythronate dehydrogenase (COG1052; EC 1.1.1.290): VT03_RS15400 (WP_075093794.1, 317 aa), VT03_RS25605 (WP_075095631.1, 330 aa)
- dxs, Deoxyxylulose-5-phosphate synthase (COG1154; EC 2.2.1.7): VT03_RS09465 (WP_075092753.1, 640 aa)
- pdxA, 4-hydroxy-L-threonine phosphate dehydrogenase PdxA (COG1995; EC 1.1.1.262): VT03_RS24130 (WP_197489063.1, 347 aa)
- pdxJ, Pyridoxine 5'-phosphate synthase PdxJ (COG0854; EC 2.6.99.2): VT03_RS03905 (WP_075091783.1, 249 aa)
Not found in this genome: pdxK (COG2240), pdxH (COG0259), SNZ1 (COG0214), SNZ2 (COG0311)

Pathway or system: Pyridoxal phosphate biosynthesis.
